ORGLA04G0158700 targets (part 1 of 3)
Oryza glaberrima, PlantRegMap

Genes with the motif in their promoter (3163):
ORGLA01G0308900, ORGLA04G0087600, ORGLA04G0180900, EPlOGLG00000027975, ORGLA01G0050700, ORGLA08G0051300, EPlOGLG00000031172, ORGLA05G0073300, EPlOGLG00000039697, ORGLA06G0218300, EPlOGLG00000040944, EPlOGLG00000015256, ORGLA09G0153400, EPlOGLG00000005341, EPlOGLG00000037420, ORGLA11G0035800, ORGLA07G0006500, ORGLA02G0103700, EPlOGLG00000015395, EPlOGLG00000002020, ORGLA04G0081500, ORGLA01G0367600, ORGLA01G0338700, ORGLA02G0106600, ORGLA04G0177800,
EPlOGLG00000030402, ORGLA05G0125400, ORGLA06G0291400, ORGLA03G0231200, EPlOGLG00000012990, EPlOGLG00000020680, EPlOGLG00000019066, ORGLA10G0012600, ORGLA07G0101500, EPlOGLG00000023794, EPlOGLG00000037764, ORGLA03G0278200, ORGLA05G0077300, ORGLA12G0062500, EPlOGLG00000023865, ORGLA01G0033500, EPlOGLG00000020038, ORGLA08G0069500, EPlOGLG00000033066, ORGLA12G0094100, ORGLA11G0090700, ORGLA11G0179900, ORGLA03G0138300, ORGLA11G0071500, ORGLA04G0252900,
ORGLA12G0091400, ORGLA03G0350400, ORGLA04G0237400, ORGLA03G0015400, EPlOGLG00000027607, EPlOGLG00000023021, ORGLA01G0037800, ORGLA02G0199000, ORGLA01G0405100, EPlOGLG00000031051, ORGLA10G0143500, EPlOGLG00000040508, ORGLA12G0060800, EPlOGLG00000024388, ORGLA03G0113300, ORGLA05G0137300, EPlOGLG00000013435, EPlOGLG00000037570, EPlOGLG00000009623, ORGLA04G0060200, EPlOGLG00000001905, EPlOGLG00000018146, EPlOGLG00000022589, ORGLA04G0039100, ORGLA10G0030300,
EPlOGLG00000031362, ORGLA04G0138900, ORGLA05G0232500, ORGLA08G0001000, ORGLA04G0056100, ORGLA03G0328400, ORGLA02G0165100, EPlOGLG00000021066, ORGLA01G0389600, EPlOGLG00000040238, EPlOGLG00000009502, ORGLA03G0148000, ORGLA04G0270000, EPlOGLG00000018500, EPlOGLG00000024292, EPlOGLG00000016931, ORGLA07G0158600, ORGLA03G0142900, ORGLA04G0154500, ORGLA05G0237100, ORGLA10G0016000, ORGLA10G0089500, EPlOGLG00000036279, ORGLA08G0076900, ORGLA10G0034600,
ORGLA05G0218200, ORGLA11G0117100, ORGLA07G0039900, ORGLA12G0045800, EPlOGLG00000034687, EPlOGLG00000027168, EPlOGLG00000004366, EPlOGLG00000035146, ORGLA07G0100300, EPlOGLG00000027955, ORGLA04G0001600, ORGLA03G0352100, ORGLA02G0241200, ORGLA02G0255000, EPlOGLG00000032946, EPlOGLG00000029437, EPlOGLG00000014375, EPlOGLG00000004567, EPlOGLG00000011583, EPlOGLG00000006916, EPlOGLG00000020087, EPlOGLG00000006873, ORGLA09G0082900, ORGLA01G0008800, EPlOGLG00000010184,
EPlOGLG00000028496, ORGLA05G0075100, ORGLA01G0178900, EPlOGLG00000005541, EPlOGLG00000018710, ORGLA03G0000200, ORGLA06G0087100, ORGLA06G0166800, EPlOGLG00000009339, EPlOGLG00000028263, ORGLA12G0184900, ORGLA05G0146200, ORGLA09G0152900, ORGLA07G0220700, EPlOGLG00000017432, EPlOGLG00000030176, ORGLA06G0119200, EPlOGLG00000006755, ORGLA03G0071200, EPlOGLG00000009463, EPlOGLG00000020103, ORGLA10G0099300, ORGLA01G0283500, EPlOGLG00000001108, ORGLA05G0165300,
ORGLA05G0238300, ORGLA01G0374700, EPlOGLG00000031872, EPlOGLG00000002600, ORGLA10G0026700, ORGLA02G0124700, ORGLA08G0023800, ORGLA01G0131000, EPlOGLG00000002309, EPlOGLG00000021885, ORGLA06G0035400, EPlOGLG00000009367, EPlOGLG00000038600, EPlOGLG00000009067, ORGLA06G0192100, ORGLA03G0011200, ORGLA06G0227600, ORGLA02G0213900, ORGLA06G0292100, ORGLA01G0089900, EPlOGLG00000013205, ORGLA07G0156600, EPlOGLG00000039770, ORGLA10G0072500, EPlOGLG00000010459,
ORGLA04G0264100, EPlOGLG00000033673, ORGLA03G0239800, ORGLA01G0099100, ORGLA04G0108300, ORGLA03G0193800, ORGLA08G0020200, ORGLA07G0140000, ORGLA11G0138000, ORGLA06G0069700, EPlOGLG00000002981, EPlOGLG00000034670, EPlOGLG00000005955, EPlOGLG00000034407, ORGLA04G0070500, EPlOGLG00000016769, ORGLA07G0008700, EPlOGLG00000006996, ORGLA05G0229200, ORGLA01G0326500, ORGLA03G0086700, ORGLA12G0116200, EPlOGLG00000004230, EPlOGLG00000039277, EPlOGLG00000006277,
ORGLA02G0282900, ORGLA02G0128700, EPlOGLG00000002709, EPlOGLG00000002343, ORGLA05G0182700, ORGLA08G0006900, ORGLA01G0175500, ORGLA04G0016400, EPlOGLG00000016921, ORGLA01G0408800, EPlOGLG00000039887, EPlOGLG00000013308, ORGLA11G0005800, ORGLA04G0249700, ORGLA07G0188600, ORGLA01G0223000, ORGLA06G0089800, ORGLA01G0115300, EPlOGLG00000023057, ORGLA02G0063600, EPlOGLG00000037593, ORGLA02G0126800, EPlOGLG00000030250, EPlOGLG00000004469, EPlOGLG00000006434,
EPlOGLG00000036554, ORGLA08G0029900, EPlOGLG00000038097, ORGLA03G0147800, EPlOGLG00000018144, ORGLA05G0234100, ORGLA10G0164400, ORGLA06G0157800, ORGLA04G0076000, EPlOGLG00000030199, ORGLA03G0019500, ORGLA09G0136700, ORGLA09G0065400, ORGLA07G0129600, ORGLA10G0082700, ORGLA05G0161900, EPlOGLG00000018566, ORGLA10G0053900, EPlOGLG00000022575, ORGLA02G0095000, ORGLA06G0237700, EPlOGLG00000020069, ORGLA08G0122300, EPlOGLG00000021736, EPlOGLG00000022529,
ORGLA12G0147400, ORGLA06G0276500, ORGLA06G0133200, ORGLA03G0252200, ORGLA02G0134000, ORGLA07G0075300, ORGLA10G0137200, EPlOGLG00000021386, ORGLA04G0192300, EPlOGLG00000013896, ORGLA11G0110600, EPlOGLG00000027197, ORGLA01G0033400, ORGLA04G0161200, ORGLA10G0000700, EPlOGLG00000015030, EPlOGLG00000013286, EPlOGLG00000008010, ORGLA08G0130200, ORGLA06G0250900, EPlOGLG00000022867, EPlOGLG00000024591, ORGLA06G0107600, ORGLA01G0245000, EPlOGLG00000026535,
EPlOGLG00000013951, ORGLA06G0221800, ORGLA07G0176400, EPlOGLG00000020034, ORGLA06G0049200, ORGLA02G0001900, EPlOGLG00000015252, ORGLA09G0165400, EPlOGLG00000014395, EPlOGLG00000037735, ORGLA02G0014000, ORGLA04G0187200, EPlOGLG00000021573, ORGLA11G0108600, ORGLA01G0357000, ORGLA11G0209000, EPlOGLG00000027386, EPlOGLG00000000789, EPlOGLG00000032633, EPlOGLG00000023983, ORGLA04G0003300, ORGLA10G0084200, EPlOGLG00000013608, ORGLA01G0348400, EPlOGLG00000013900,
ORGLA05G0174300, ORGLA10G0145300, ORGLA10G0165300, ORGLA06G0225300, EPlOGLG00000019919, EPlOGLG00000001263, ORGLA08G0194000, ORGLA08G0144500, ORGLA09G0102700, ORGLA05G0231500, ORGLA11G0133800, ORGLA09G0148600, EPlOGLG00000038410, EPlOGLG00000035354, ORGLA03G0057200, EPlOGLG00000018502, ORGLA09G0048000, ORGLA04G0246900, EPlOGLG00000004782, ORGLA06G0247500, ORGLA05G0172100, ORGLA05G0065900, ORGLA03G0050200, EPlOGLG00000015784, EPlOGLG00000016676,
EPlOGLG00000017440, EPlOGLG00000021568, EPlOGLG00000004903, ORGLA03G0256200, ORGLA03G0021600, ORGLA06G0197500, ORGLA08G0161200, EPlOGLG00000001627, EPlOGLG00000035671, ORGLA07G0032600, EPlOGLG00000013473, ORGLA01G0062000, ORGLA12G0090500, ORGLA06G0168500, EPlOGLG00000010681, ORGLA05G0129500, ORGLA07G0038400, EPlOGLG00000032357, EPlOGLG00000004511, EPlOGLG00000033830, ORGLA01G0201700, EPlOGLG00000024849, EPlOGLG00000029017, ORGLA05G0112900, EPlOGLG00000040712,
ORGLA04G0006800, EPlOGLG00000034838, EPlOGLG00000028628, ORGLA01G0168500, EPlOGLG00000008005, ORGLA02G0050000, ORGLA07G0264500, ORGLA04G0273300, ORGLA07G0249600, ORGLA07G0025500, EPlOGLG00000014514, EPlOGLG00000015776, ORGLA06G0098100, ORGLA02G0261600, EPlOGLG00000035375, ORGLA11G0206800, EPlOGLG00000015749, ORGLA07G0117500, ORGLA10G0020000, ORGLA01G0330400, ORGLA06G0125500, ORGLA01G0287600, EPlOGLG00000025316, ORGLA01G0149900, EPlOGLG00000033925,
ORGLA10G0060900, ORGLA06G0195400, ORGLA09G0079500, ORGLA11G0104500, EPlOGLG00000017827, ORGLA09G0144100, EPlOGLG00000037427, ORGLA10G0146100, ORGLA09G0183400, EPlOGLG00000032520, ORGLA06G0009000, ORGLA01G0287900, EPlOGLG00000015687, ORGLA09G0043800, ORGLA06G0068300, ORGLA05G0180300, ORGLA06G0191500, ORGLA04G0098600, ORGLA07G0123200, ORGLA08G0063900, ORGLA07G0097400, ORGLA02G0295000, EPlOGLG00000032588, ORGLA05G0032700, EPlOGLG00000023959,
ORGLA05G0049400, ORGLA05G0041000, EPlOGLG00000038117, ORGLA12G0065600, EPlOGLG00000031865, EPlOGLG00000031351, ORGLA05G0189400, ORGLA02G0264600, ORGLA03G0170400, EPlOGLG00000004659, EPlOGLG00000000182, ORGLA03G0064000, EPlOGLG00000040512, ORGLA01G0162600, EPlOGLG00000040555, EPlOGLG00000030516, EPlOGLG00000041036, ORGLA03G0327800, ORGLA05G0155300, EPlOGLG00000000154, ORGLA06G0162400, ORGLA03G0110500, ORGLA01G0233600, EPlOGLG00000002896, EPlOGLG00000006330,
EPlOGLG00000019603, ORGLA04G0188600, ORGLA03G0051400, ORGLA10G0034000, EPlOGLG00000018644, ORGLA02G0020300, ORGLA02G0141400, EPlOGLG00000011949, EPlOGLG00000022069, EPlOGLG00000032947, EPlOGLG00000006068, EPlOGLG00000030877, ORGLA02G0090500, EPlOGLG00000030236, ORGLA04G0254200, EPlOGLG00000001336, ORGLA02G0320000, ORGLA03G0349600, ORGLA04G0227700, ORGLA11G0155900, ORGLA04G0113900, ORGLA05G0162600, EPlOGLG00000037204, EPlOGLG00000025541, ORGLA11G0028800,
EPlOGLG00000002113, EPlOGLG00000023023, ORGLA12G0168900, ORGLA08G0226000, ORGLA02G0072400, ORGLA08G0034500, EPlOGLG00000028871, EPlOGLG00000017915, ORGLA03G0262700, EPlOGLG00000038906, ORGLA07G0002400, ORGLA12G0142700, EPlOGLG00000028113, EPlOGLG00000013252, ORGLA05G0121000, ORGLA07G0166100, EPlOGLG00000022594, ORGLA07G0170400, EPlOGLG00000025820, ORGLA01G0143700, ORGLA01G0086200, ORGLA12G0052200, ORGLA03G0248500, ORGLA12G0165300, ORGLA01G0010300,
EPlOGLG00000015190, ORGLA06G0223300, EPlOGLG00000029442, ORGLA12G0106800, ORGLA08G0019700, ORGLA01G0253300, ORGLA01G0365400, ORGLA09G0174800, ORGLA09G0009400, ORGLA01G0221000, ORGLA01G0174200, ORGLA05G0134800, EPlOGLG00000020346, ORGLA05G0134500, ORGLA09G0068500, ORGLA08G0049800, EPlOGLG00000033909, EPlOGLG00000010266, EPlOGLG00000014372, EPlOGLG00000035462, EPlOGLG00000034014, ORGLA01G0291200, ORGLA12G0183500, EPlOGLG00000024967, ORGLA02G0178400,
ORGLA01G0411500, ORGLA03G0047500, ORGLA09G0176400, EPlOGLG00000002877, ORGLA10G0019400, ORGLA01G0333300, ORGLA05G0060200, EPlOGLG00000029089, ORGLA04G0197000, ORGLA01G0325600, EPlOGLG00000018494, EPlOGLG00000025731, EPlOGLG00000002807, ORGLA03G0162200, EPlOGLG00000032263, EPlOGLG00000015048, EPlOGLG00000018458, ORGLA05G0152300, ORGLA09G0173000, EPlOGLG00000010176, ORGLA07G0262800, ORGLA04G0109600, ORGLA11G0030400, ORGLA08G0076600, ORGLA01G0199600,
ORGLA03G0360200, ORGLA03G0187000, ORGLA10G0063500, ORGLA07G0037000, ORGLA03G0382800, ORGLA03G0162500, ORGLA08G0163100, EPlOGLG00000020198, ORGLA05G0035500, ORGLA10G0014300, EPlOGLG00000014465, EPlOGLG00000027059, ORGLA04G0214900, EPlOGLG00000008150, ORGLA01G0081900, ORGLA08G0216300, ORGLA04G0170200, EPlOGLG00000003631, EPlOGLG00000030107, EPlOGLG00000009743, ORGLA04G0188300, EPlOGLG00000028878, ORGLA02G0114700, ORGLA08G0018100, ORGLA10G0113500,
EPlOGLG00000003125, EPlOGLG00000020476, ORGLA03G0379800, ORGLA12G0066000, ORGLA03G0056200, EPlOGLG00000028202, ORGLA07G0066700, ORGLA02G0028300, EPlOGLG00000018375, ORGLA08G0147100, ORGLA09G0152100, ORGLA01G0218600, EPlOGLG00000018634, ORGLA01G0398400, ORGLA03G0379600, EPlOGLG00000017501, EPlOGLG00000028743, EPlOGLG00000003798, ORGLA03G0287000, ORGLA12G0043700, ORGLA09G0151200, EPlOGLG00000022462, EPlOGLG00000022219, ORGLA06G0202200, ORGLA01G0117100,
ORGLA03G0121900, EPlOGLG00000026354, EPlOGLG00000039408, EPlOGLG00000013085, EPlOGLG00000020201, ORGLA09G0106800, EPlOGLG00000039191, ORGLA04G0175500, ORGLA02G0311800, ORGLA03G0091300, EPlOGLG00000024356, ORGLA02G0292000, ORGLA01G0205200, ORGLA05G0203000, EPlOGLG00000041017, EPlOGLG00000004791, ORGLA11G0222800, ORGLA09G0079400, EPlOGLG00000040566, EPlOGLG00000028586, ORGLA01G0410700, ORGLA03G0375600, ORGLA03G0169400, EPlOGLG00000014984, ORGLA02G0316300,
ORGLA11G0031900, ORGLA01G0062100, EPlOGLG00000032953, ORGLA09G0071800, EPlOGLG00000032032, ORGLA09G0134100, ORGLA02G0332500, EPlOGLG00000025225, EPlOGLG00000001634, EPlOGLG00000009010, EPlOGLG00000024417, EPlOGLG00000000876, ORGLA04G0086300, ORGLA04G0092800, ORGLA09G0084600, ORGLA05G0060700, EPlOGLG00000004126, ORGLA05G0018200, ORGLA08G0066200, ORGLA10G0109000, EPlOGLG00000002500, ORGLA02G0128800, ORGLA03G0227400, ORGLA01G0290900, EPlOGLG00000025487,
ORGLA04G0092400, ORGLA02G0307300, EPlOGLG00000020258, EPlOGLG00000020841, ORGLA05G0127700, ORGLA02G0358600, EPlOGLG00000040048, ORGLA05G0154600, ORGLA11G0223400, ORGLA08G0187800, ORGLA03G0296900, ORGLA01G0224800, ORGLA08G0137800, EPlOGLG00000003674, EPlOGLG00000010421, EPlOGLG00000036458, ORGLA10G0039700, ORGLA04G0174900, EPlOGLG00000005191, ORGLA03G0010500, ORGLA05G0109200, ORGLA11G0034500, ORGLA01G0403600, EPlOGLG00000024675, ORGLA03G0384100,
EPlOGLG00000032359, EPlOGLG00000037583, ORGLA07G0167600, ORGLA01G0206600, EPlOGLG00000007319, ORGLA08G0094100, ORGLA04G0180200, ORGLA06G0019200, EPlOGLG00000032686, ORGLA10G0006200, ORGLA11G0161200, EPlOGLG00000019778, ORGLA06G0244000, EPlOGLG00000006697, ORGLA04G0101500, EPlOGLG00000016544, EPlOGLG00000036212, EPlOGLG00000014009, ORGLA02G0162700, EPlOGLG00000037577, EPlOGLG00000041070, EPlOGLG00000026696, ORGLA10G0025800, EPlOGLG00000029852, ORGLA08G0008600,
ORGLA05G0157000, ORGLA08G0233900, ORGLA05G0047200, ORGLA09G0181800, EPlOGLG00000025637, EPlOGLG00000011884, ORGLA03G0113900, ORGLA06G0117600, ORGLA07G0102700, ORGLA03G0006600, EPlOGLG00000004546, EPlOGLG00000022521, ORGLA06G0064600, ORGLA07G0135700, EPlOGLG00000005956, ORGLA11G0001700, EPlOGLG00000036054, EPlOGLG00000032270, EPlOGLG00000006054, ORGLA03G0404400, ORGLA05G0107700, ORGLA06G0088400, ORGLA05G0101700, ORGLA01G0236200, ORGLA05G0239100,
ORGLA07G0243400, ORGLA03G0413100, ORGLA10G0009100, EPlOGLG00000001636, EPlOGLG00000032919, EPlOGLG00000031387, ORGLA03G0218400, ORGLA04G0081200, ORGLA02G0282700, EPlOGLG00000013958, ORGLA11G0167800, EPlOGLG00000024723, EPlOGLG00000031389, ORGLA10G0119100, ORGLA02G0160200, ORGLA06G0152200, EPlOGLG00000038608, EPlOGLG00000017391, ORGLA06G0155900, ORGLA02G0062100, EPlOGLG00000014497, EPlOGLG00000040672, EPlOGLG00000038604, ORGLA02G0270100, EPlOGLG00000038158,
ORGLA06G0069100, EPlOGLG00000037305, EPlOGLG00000039926, EPlOGLG00000010376, ORGLA07G0049700, EPlOGLG00000015956, EPlOGLG00000007544, ORGLA07G0142400, ORGLA02G0298400, ORGLA02G0296500, EPlOGLG00000015698, ORGLA08G0131400, ORGLA04G0265600, ORGLA10G0095800, ORGLA02G0248900, ORGLA06G0032600, ORGLA12G0073400, ORGLA03G0053500, ORGLA02G0301400, ORGLA03G0166100, ORGLA08G0223300, EPlOGLG00000031453, EPlOGLG00000040389, EPlOGLG00000016838, ORGLA04G0173100,
EPlOGLG00000020050, ORGLA12G0012700, ORGLA01G0329100, EPlOGLG00000022501, EPlOGLG00000034846, EPlOGLG00000019435, ORGLA04G0170600, EPlOGLG00000000801, ORGLA05G0206200, EPlOGLG00000011741, ORGLA08G0188100, ORGLA02G0018300, ORGLA08G0110500, ORGLA02G0274500, ORGLA07G0171700, ORGLA04G0120300, ORGLA06G0287000, ORGLA08G0004400, ORGLA01G0291500, ORGLA06G0141600, EPlOGLG00000026997, ORGLA02G0195700, EPlOGLG00000034394, EPlOGLG00000001974, EPlOGLG00000020092,
ORGLA12G0044400, ORGLA07G0243600, ORGLA09G0004000, EPlOGLG00000011934, ORGLA07G0051100, EPlOGLG00000025401, EPlOGLG00000026574, ORGLA03G0315000, ORGLA08G0225200, EPlOGLG00000015583, ORGLA09G0121000, ORGLA01G0400600, ORGLA02G0188400, EPlOGLG00000034157, ORGLA08G0031700, ORGLA05G0215000, ORGLA06G0167400, ORGLA03G0178900, ORGLA09G0184300, ORGLA02G0074700, EPlOGLG00000008882, EPlOGLG00000026391, EPlOGLG00000015787, ORGLA08G0055300, EPlOGLG00000038497,
EPlOGLG00000019850, ORGLA07G0061900, ORGLA07G0036800, ORGLA04G0226000, EPlOGLG00000032237, EPlOGLG00000031271, ORGLA01G0357800, ORGLA01G0304800, EPlOGLG00000028538, ORGLA03G0034500, ORGLA12G0109100, ORGLA07G0031100, EPlOGLG00000032433, ORGLA03G0057600, ORGLA04G0181400, EPlOGLG00000005336, ORGLA02G0111900, EPlOGLG00000032026, ORGLA09G0147300, ORGLA07G0165800, ORGLA01G0039100, ORGLA08G0096700, EPlOGLG00000023467, EPlOGLG00000031760, EPlOGLG00000033341,
ORGLA12G0194300, EPlOGLG00000024701, ORGLA12G0170400, EPlOGLG00000027316, EPlOGLG00000016633, EPlOGLG00000040427, EPlOGLG00000034520, ORGLA07G0255600, ORGLA03G0298100, ORGLA04G0185800, EPlOGLG00000019336, ORGLA02G0049200, ORGLA07G0148600, ORGLA07G0227400, ORGLA08G0170700, EPlOGLG00000035376, EPlOGLG00000031620, ORGLA06G0206300, ORGLA02G0140800, ORGLA08G0064700, EPlOGLG00000025400, EPlOGLG00000022718, EPlOGLG00000008582, ORGLA02G0150900, EPlOGLG00000012674,
ORGLA08G0220200, ORGLA07G0032200, ORGLA01G0243700, ORGLA03G0145500, EPlOGLG00000012148, ORGLA11G0131700, EPlOGLG00000024373, EPlOGLG00000038663, EPlOGLG00000003375, ORGLA02G0270900, EPlOGLG00000018495, ORGLA01G0060000, EPlOGLG00000025982, ORGLA09G0123400, ORGLA01G0190600, ORGLA04G0105300, EPlOGLG00000036331, EPlOGLG00000004558, EPlOGLG00000017191, ORGLA03G0067800, ORGLA04G0242500, ORGLA02G0082700, EPlOGLG00000004690, EPlOGLG00000031079, ORGLA09G0011800,
EPlOGLG00000024727, ORGLA08G0121400, ORGLA06G0038900, ORGLA02G0219700, EPlOGLG00000027753, ORGLA04G0047400, ORGLA03G0409900, ORGLA03G0341400, ORGLA06G0147000, ORGLA06G0033700, EPlOGLG00000023018, ORGLA03G0112600, EPlOGLG00000030423, EPlOGLG00000018531, EPlOGLG00000010388, EPlOGLG00000039293, EPlOGLG00000009165, ORGLA10G0165500, EPlOGLG00000024867, ORGLA04G0235000, ORGLA10G0051800, ORGLA12G0049300, EPlOGLG00000019958, ORGLA03G0390000, ORGLA02G0165000,
ORGLA06G0039300, ORGLA03G0309000, ORGLA06G0254700, EPlOGLG00000019206, EPlOGLG00000032941, ORGLA02G0063900, EPlOGLG00000006845, ORGLA02G0157200, EPlOGLG00000000838, ORGLA05G0151800, EPlOGLG00000030960, EPlOGLG00000001806, EPlOGLG00000023027, ORGLA06G0175900, ORGLA07G0258400, ORGLA11G0149100, ORGLA08G0080800, EPlOGLG00000002397, ORGLA07G0013300, ORGLA06G0062600, ORGLA08G0045200, ORGLA02G0099400, EPlOGLG00000018004, EPlOGLG00000005885, ORGLA05G0243300,
ORGLA05G0016600, ORGLA09G0169600, EPlOGLG00000028957, EPlOGLG00000026810, EPlOGLG00000005330, EPlOGLG00000015908, ORGLA07G0175000, EPlOGLG00000004453, ORGLA11G0014800, EPlOGLG00000021120, ORGLA09G0123000, ORGLA06G0065100, ORGLA02G0313800, ORGLA02G0153400, EPlOGLG00000013183, ORGLA03G0168600, ORGLA03G0237400, EPlOGLG00000001485, ORGLA08G0011000, ORGLA05G0155800, EPlOGLG00000019194, ORGLA05G0173900, EPlOGLG00000040112, ORGLA01G0143400, ORGLA05G0218300,
EPlOGLG00000030388, ORGLA08G0032000, EPlOGLG00000031734, ORGLA06G0204000, ORGLA06G0087600, EPlOGLG00000035568, ORGLA02G0276000, EPlOGLG00000030599, ORGLA03G0387100, ORGLA10G0092700, ORGLA02G0258900, ORGLA04G0159500, EPlOGLG00000014746, EPlOGLG00000039731, ORGLA08G0230400, EPlOGLG00000040699, ORGLA01G0087800, EPlOGLG00000029871, ORGLA03G0292300, EPlOGLG00000018865, EPlOGLG00000037334, ORGLA11G0098500, EPlOGLG00000029576, EPlOGLG00000039361, EPlOGLG00000015601,
EPlOGLG00000029733, EPlOGLG00000010443, EPlOGLG00000032337, ORGLA06G0152000, ORGLA09G0099200, ORGLA03G0311600, ORGLA12G0204300, EPlOGLG00000031431, ORGLA03G0230900, ORGLA07G0252000, ORGLA02G0321100, EPlOGLG00000007295, EPlOGLG00000038789, ORGLA03G0357200, EPlOGLG00000026436, ORGLA09G0094700, ORGLA11G0151700, ORGLA02G0259900, EPlOGLG00000036270, EPlOGLG00000002121, EPlOGLG00000011830, ORGLA02G0187100, EPlOGLG00000020102, EPlOGLG00000036867, ORGLA03G0132600,
ORGLA04G0193600, EPlOGLG00000020095, ORGLA06G0165800, ORGLA03G0011600, ORGLA05G0147700, ORGLA04G0128300, ORGLA08G0053800, ORGLA12G0056400, EPlOGLG00000033316, ORGLA05G0052000, ORGLA08G0066700, EPlOGLG00000032917, EPlOGLG00000040338, ORGLA04G0247200, EPlOGLG00000013074, ORGLA02G0120000, EPlOGLG00000008116, ORGLA04G0057300, ORGLA03G0229400, EPlOGLG00000018520, EPlOGLG00000039684, EPlOGLG00000018471, EPlOGLG00000002057, EPlOGLG00000040524, ORGLA09G0104900,
ORGLA03G0105500, ORGLA01G0335900, ORGLA08G0172800, ORGLA04G0177500, EPlOGLG00000017723, ORGLA06G0080100, ORGLA12G0201300, EPlOGLG00000039409, ORGLA06G0063000, ORGLA12G0150300, EPlOGLG00000002107, EPlOGLG00000001859, ORGLA11G0118300, EPlOGLG00000025468, EPlOGLG00000017558, ORGLA02G0107200, ORGLA07G0199900, ORGLA04G0115500, EPlOGLG00000039802, ORGLA04G0265000, ORGLA01G0263200, ORGLA02G0215100, ORGLA02G0011200, ORGLA01G0387600, ORGLA03G0086100,
EPlOGLG00000019061, EPlOGLG00000025471, EPlOGLG00000027797, ORGLA01G0292700, EPlOGLG00000008313, ORGLA08G0136400, ORGLA04G0254800, ORGLA07G0042900, EPlOGLG00000039885, EPlOGLG00000000723, ORGLA01G0104800, ORGLA03G0302800, ORGLA01G0100900, EPlOGLG00000021702, ORGLA04G0190300, ORGLA08G0168900, ORGLA09G0104600, EPlOGLG00000033432, ORGLA10G0120200, ORGLA02G0147000, ORGLA03G0165900, ORGLA02G0018100, ORGLA05G0111100, EPlOGLG00000001465, EPlOGLG00000032916
